Methane metabolism in Methylophilus sp. Leaf414
Subsystem of Methylophilus_sp__Leaf414_SEED_model (roschlec/phdproject), a genome-scale metabolic model of Methylophilus sp. Leaf414. It holds 8 reactions and 9 genes.
The model file names no subsystems; reactions are grouped by the subsystem or pathway that their identifiers have in BiGG, VMH, KEGG or MetaCyc, so a group may be only a fragment of its pathway.

1. sulfopyruvate carboxy-lyase (rxn04026_c0), EC 4.1.1.79
   H+ + 3-Sulfopyruvate ⇌ CO2 + Sulfoacetaldehyde  (cytosol_0)
   Genes: fig|6666666.367529.peg.2314

2. D arabino hex 3 ulose 6 phosphate isomerase (rxn03644_c0), EC 5.3.1.27
   D-arabino-6-Phospho-hex-3-ulose ⇌ D-fructose-6-phosphate  (cytosol_0)
   Genes: fig|6666666.367529.peg.78

3. ATP:D-fructose-6-phosphate 1-phosphotransferase (rxn00545_c0), EC 2.7.1.11
   ATP + D-fructose-6-phosphate ⇌ ADP + H+ + D-fructose-1,6-bisphosphate  (cytosol_0)
   Genes: fig|6666666.367529.peg.1716

4. D-Fructose-1,6-bisphosphate 1-phosphohydrolase (rxn00549_c0), EC 3.1.3.11
   H2O + D-fructose-1,6-bisphosphate → Phosphate + D-fructose-6-phosphate  (cytosol_0)
   Genes: fig|6666666.367529.peg.1862 or fig|6666666.367529.peg.1701

5. D fructose 1 6 bisphosphate D glyceraldehyde 3 phosphate lyase glycerone phosphate forming (rxn00786_c0), EC 4.1.2.13
   D-fructose-1,6-bisphosphate ⇌ Glycerone-phosphate + Glyceraldehyde3-phosphate  (cytosol_0)
   Genes: fig|6666666.367529.peg.1863

6. 5,10-Methylenetetrahydromethanopterin:coenzyme-F420 oxidoreductase (rxn03079_c0), EC 1.12.98.2, 1.5.98.1, 1.5.99.9
   H+ + Coenzyme F420 + 5,10-Methylenetetrahydromethanopterin ⇌ Reduced coenzyme F420 + 5,10-Methenyltetrahydromethanopterin  (cytosol_0)
   Genes: fig|6666666.367529.peg.2495 or fig|6666666.367529.peg.2495

7. 5,10-Methenyltetrahydromethanopterin 10-hydrolase (decyclizing) (rxn02480_c0), EC 3.5.4.27
   H2O + 5,10-Methenyltetrahydromethanopterin ⇌ H+ + 5-Formyl-H4MPT  (cytosol_0)
   Genes: fig|6666666.367529.peg.2497

8. Formylmethanofuran 5 6 7 8 tetrahydromethanopterin 5 formyltransferase (rxn02431_c0), EC 2.3.1.101
   Methanofuran + 5-Formyl-H4MPT → H+ + Formylmethanofuran + H4MPT  (cytosol_0)
   Genes: fig|6666666.367529.peg.180

Genes: fig|6666666.367529.peg.1716, fig|6666666.367529.peg.1862, fig|6666666.367529.peg.1701, fig|6666666.367529.peg.1863, fig|6666666.367529.peg.180, fig|6666666.367529.peg.2314, fig|6666666.367529.peg.78, fig|6666666.367529.peg.2495, fig|6666666.367529.peg.2497